One subsystem of EMBL GEMs Singulisphaera acidiphila DSM 18658, a genome-scale metabolic model of Singulisphaera acidiphila DSM 18658: 9 reactions and 4 genes.
The model file names no subsystems; reactions are grouped by the subsystem or pathway that their identifiers have in BiGG, VMH, KEGG or MetaCyc, so a group may be only a fragment of its pathway.

1. FASm220
   3 H+ + (S)-Methylmalonyl-CoA + 2 NADPH + Arachidic acid → CO2 + CoA + H2O + 2 NADP+ + Methyl behenic acid  (cytosol)
   Genes: WP_015248801.1

2. FASm240
   3 H+ + (S)-Methylmalonyl-CoA + 2 NADPH + Methyl behenic acid → CO2 + CoA + H2O + 2 NADP+ + Dimethyl lignoceric acid  (cytosol)
   Genes: WP_015248801.1

3. FASm260
   3 H+ + (S)-Methylmalonyl-CoA + 2 NADPH + Dimethyl lignoceric acid → CO2 + CoA + H2O + 2 NADP+ + Tri-methyl hexacosanoate  (cytosol)
   Genes: WP_015248801.1

4. FASm280
   3 H+ + (S)-Methylmalonyl-CoA + 2 NADPH + Tri-methyl hexacosanoate → CO2 + CoA + H2O + 2 NADP+ + Tetra-methyl octacosanoate  (cytosol)
   Genes: WP_015248801.1

5. PDIMAS
   2 H+ + 2 Tetra-methyl octacosanoate + Phthiocerol A → 2 H2O + Phthiocerol dimycocerosate A (Mtb)  (cytosol)

6. PREPTHS
   14 H+ + 2 Malonyl-CoA + 2 (S)-Methylmalonyl-CoA + 10 NADPH + Eicosanoyl-ACP (n-C20:0) → 2 CO2 + 4 CoA + 5 H2O + 10 NADP+ + Phthiocerol precursor bound ACP  (cytosol)
   Genes: WP_015245581.1 and WP_015248801.1 and WP_081598341.1 and WP_081598353.1

7. PREPHACPH
   H2O + Phthiocerol precursor bound ACP → Acyl carrier protein + H+ + Phthiocerol precursor  (cytosol)

8. PHTHDLS
   H+ + Phthiocerol precursor → CO2 + Phthiodolone  (cytosol)

9. PHTHS
   S-Adenosyl-L-methionine + NADPH + Phthiodolone → S-Adenosyl-L-homocysteine + NADP+ + Phthiocerol A  (cytosol)

Subsystem: Membrane Metabolism